Cellular respiration > tricarboxylic acid cycle > fumarase
Micromonas commoda, MapMan bin assignment (PLAZA 5.0)

Identifier: 2.3.7
Parent bin: Cellular respiration > tricarboxylic acid cycle

Genes assigned to this bin (2):
- MCO04G254
- MCO15G383
